Biotin metabolism - Rhodoferax aquaticus
KEGG pathway rhg00780
Organism: Rhodoferax aquaticus (Prokaryotes > Bacteria > Betaproteobacteria > Rhodoferax)
Derived from the reference map by orthology, which does not show that the pathway is active here.
Class: Metabolism > Metabolism of cofactors and vitamins

[Pimeloyl-ACP biosynthesis, BioC-BioH pathway, malonyl-ACP => pimeloyl-ACP (module M00572, partly present)]
1) Malonyl-[acyl-carrier protein] => Malonyl-[acp] methyl ester. S-Adenosyl-L-methionine + Malonyl-[acyl-carrier protein] <=> S-Adenosyl-L-homocysteine + Malonyl-[acp] methyl ester (R09543, EC 2.1.1.197). Catalysed by malonyl-CoA O-methyltransferase: EXZ61_16700.
2) Malonyl-[acp] methyl ester => 3-Ketoglutaryl-[acp] methyl ester. Malonyl-[acp] methyl ester + Malonyl-[acyl-carrier protein] <=> 3-Ketoglutaryl-[acp] methyl ester + CO2 + Acyl-carrier protein (R10115, EC 2.3.1.179). Catalysed by 3-oxoacyl-[acyl-carrier-protein] synthase II: fabF (EXZ61_15295).
3) 3-Ketoglutaryl-[acp] methyl ester => 3-Hydroxyglutaryl-[acp] methyl ester. 3-Ketoglutaryl-[acp] methyl ester + NADPH + H+ <=> 3-Hydroxyglutaryl-[acp] methyl ester + NADP+ (R10116, EC 1.1.1.100). Catalysed by 3-oxoacyl-[acyl-carrier protein] reductase: EXZ61_11770, fabG (EXZ61_15305), EXZ61_16125.
4) 3-Hydroxyglutaryl-[acp] methyl ester => Enoylglutaryl-[acp] methyl ester. 3-Hydroxyglutaryl-[acp] methyl ester <=> Enoylglutaryl-[acp] methyl ester + H2O (R10117, EC 4.2.1.59). Catalysed by 3-hydroxyacyl-[acyl-carrier-protein] dehydratase: fabZ (EXZ61_09135).
5) Enoylglutaryl-[acp] methyl ester => Glutaryl-[acp] methyl ester. Enoylglutaryl-[acp] methyl ester + NADPH + H+ <=> Glutaryl-[acp] methyl ester + NADP+ (R10118, EC 1.3.1.10). Catalysed by enoyl-[acyl-carrier protein] reductase I: fabI (EXZ61_02810), fabI (EXZ61_09580).
6) Glutaryl-[acp] methyl ester => 3-Ketopimeloyl-[acp] methyl ester. Glutaryl-[acp] methyl ester + Malonyl-[acyl-carrier protein] <=> 3-Ketopimeloyl-[acp] methyl ester + CO2 + Acyl-carrier protein (R10119, EC 2.3.1.179). Catalysed by 3-oxoacyl-[acyl-carrier-protein] synthase II: fabF.
7) 3-Ketopimeloyl-[acp] methyl ester => 3-Hydroxypimeloyl-[acp] methyl ester. 3-Ketopimeloyl-[acp] methyl ester + NADPH + H+ <=> 3-Hydroxypimeloyl-[acp] methyl ester + NADP+ (R10120, EC 1.1.1.100). Catalysed by 3-oxoacyl-[acyl-carrier protein] reductase: EXZ61_11770, fabG, EXZ61_16125.
8) 3-Hydroxypimeloyl-[acp] methyl ester => Enoylpimeloyl-[acp] methyl ester. 3-Hydroxypimeloyl-[acp] methyl ester <=> Enoylpimeloyl-[acp] methyl ester + H2O (R10121, EC 4.2.1.59). Catalysed by 3-hydroxyacyl-[acyl-carrier-protein] dehydratase: fabZ.
9) Enoylpimeloyl-[acp] methyl ester => Pimeloyl-[acyl-carrier protein] methyl ester. Enoylpimeloyl-[acp] methyl ester + NADPH + H+ <=> Pimeloyl-[acyl-carrier protein] methyl ester + NADP+ (R10122, EC 1.3.1.10). Catalysed by enoyl-[acyl-carrier protein] reductase I: fabI.
10) Pimeloyl-[acyl-carrier protein] methyl ester => Pimeloyl-[acyl-carrier protein]. Reaction R09725. No gene is listed for this step.

[Further reactions]
* Biotin => Biotinyl-5'-AMP. ATP + Biotin <=> Diphosphate + Biotinyl-5'-AMP (R01074, EC 6.3.4.15). Catalysed by BirA family transcriptional regulator, biotin operon repressor / biotin---[acetyl-CoA-carboxylase] ligase: EXZ61_01010.
* Biotinyl-5'-AMP => Holo-[carboxylase]. Biotinyl-5'-AMP + Apo-[carboxylase] <=> AMP + Holo-[carboxylase] (R05145, EC 6.3.4.15). Catalysed by BirA family transcriptional regulator, biotin operon repressor / biotin---[acetyl-CoA-carboxylase] ligase: EXZ61_01010.
